Organism: Oryctes borbonicus. Proteins placed by automatic annotation (unreviewed entries).

Sub-pathway: acetoacetate and fumarate from L-phenylalanine
Step 1 of 6: phenylalanine 4-monooxygenase (EC 1.14.16.1). Genes: AMK59_2548 (A0A0T6BF05)
  (6R)-L-erythro-5,6,7,8-tetrahydrobiopterin + L-phenylalanine + O2 = (4aS,6R)-4a-hydroxy-L-erythro-5,6,7,8-tetrahydrobiopterin + L-tyrosine [RHEA:20273]
Step 2 of 6: tyrosine transaminase (EC 2.6.1.5); aromatic-amino-acid transaminase (EC 2.6.1.57). Genes: AMK59_4581 (A0A0T6B8R2)
  L-tyrosine + 2-oxoglutarate = 3-(4-hydroxyphenyl)pyruvate + L-glutamate [RHEA:15093]
Step 4 of 6: homogentisate 1,2-dioxygenase (EC 1.13.11.5). Genes: AMK59_7821 (A0A0T6AVE1)
  homogentisate + O2 = 4-maleylacetoacetate + H(+) [RHEA:15449]
Step 5 of 6: maleylacetoacetate isomerase (EC 5.2.1.2); glutathione transferase (EC 2.5.1.18). Genes: AMK59_2882 (A0A0T6BDE0)
  4-maleylacetoacetate = 4-fumarylacetoacetate [RHEA:14817]
  RX + glutathione = an S-substituted glutathione + a halide anion + H(+) [RHEA:16437]
Step 6 of 6: fumarylacetoacetase (EC 3.7.1.2). Genes: AMK59_1545 (A0A0T6BEW0)
  4-fumarylacetoacetate + H2O = acetoacetate + fumarate + H(+) [RHEA:10244]

Pathway: L-phenylalanine degradation (amino-acid degradation) in Oryctes borbonicus.
